Pathway: Starch and sucrose metabolism - Subdoligranulum variabile
KEGG pathway svj00500
Organism: Subdoligranulum variabile (Prokaryotes > Bacteria > Clostridia > Subdoligranulum)
The steps and any description are KEGG's general ones. This genome's genes are matched to them by orthology.
Class: Metabolism > Carbohydrate metabolism

## Glycogen biosynthesis, glucose-1P => glycogen/starch (module M00854, complete in this genome)
(1) D-Glucose 1-phosphate => UDP-glucose. Reaction R00289. No gene is listed for this step.
(2) UDP-glucose => Amylose. Reaction R00292. No gene is listed for this step.
(3) From the substrate of step 1: D-Glucose 1-phosphate => ADP-glucose. ATP + D-Glucose 1-phosphate <=> Diphosphate + ADP-glucose (R00948, EC 2.7.7.27). Catalysed by glucose-1-phosphate adenylyltransferase: NQ490_12870.
(4) ADP-glucose => Amylose. ADP-glucose + Amylose <=> ADP + Amylose (R02421, EC 2.4.1.21). Catalysed by starch synthase: glgA (NQ490_12880).
(5) Amylose <=> Starch (R02110, EC 2.4.1.18). Catalysed by 1,4-alpha-glucan branching enzyme: glgB (NQ490_02805), glgB (NQ490_12865).

## Glycogen degradation, glycogen => glucose-6P (module M00855, partly present)
(1) Starch => D-Glucose 1-phosphate. Starch + Orthophosphate <=> Amylose + D-Glucose 1-phosphate (R02111, EC 2.4.1.1). Catalysed by glycogen phosphorylase: NQ490_02895, glgP (NQ490_05500); 4-alpha-glucanotransferase: malQ (NQ490_04495), malQ (NQ490_05525).
(2) D-Glucose 1-phosphate <=> D-Glucose 6-phosphate (R08639, EC 5.4.2.2). Catalysed by phosphoglucomutase: NQ490_00940, NQ490_08455.

## Further reactions
* D-Glucose 6-phosphate <=> D-Fructose 6-phosphate (R00771, EC 5.3.1.9). Catalysed by glucose-6-phosphate isomerase: NQ490_00360.
* alpha,alpha'-Trehalose 6-phosphate => D-Glucose + D-Glucose 6-phosphate. H2O + alpha,alpha'-Trehalose 6-phosphate <=> D-Glucose + D-Glucose 6-phosphate (R00837, EC 3.2.1.122). Catalysed by maltose-6'-phosphate glucosidase: NQ490_09030.
* Cellobiose => D-Glucose. Cellobiose + H2O <=> 2 D-Glucose (R00306, EC 3.2.1.21). Catalysed by beta-glucosidase: NQ490_00115, NQ490_05660, NQ490_06520, NQ490_09115, NQ490_10320; beta-glucosidase: NQ490_00145.
* 6-Phospho-beta-D-glucosyl-(1,4)-D-glucose => D-Glucose 6-phosphate + D-Glucose. 6-Phospho-beta-D-glucosyl-(1,4)-D-glucose + H2O <=> D-Glucose + D-Glucose 6-phosphate (R00839, EC 3.2.1.86). Catalysed by 6-phospho-beta-glucosidase: NQ490_07725; 6-phospho-beta-glucosidase: NQ490_03710, NQ490_06945, NQ490_08950, NQ490_08960, NQ490_09435.
* Cellodextrin => Cellobiose + D-Glucose. Cellodextrin + (n-2) H2O <=> (n-2) D-Glucose + Cellobiose (R02887, EC 3.2.1.21). Catalysed by beta-glucosidase: NQ490_00115, NQ490_05660, NQ490_06520, NQ490_09115, NQ490_10320; beta-glucosidase: NQ490_00145.
* Maltose => Maltose 6'-phosphate. Protein N(pi)-phospho-L-histidine + Maltose <=> Protein histidine + Maltose 6'-phosphate (R04111, EC 2.7.1.208). Catalysed by maltose/glucose PTS system EIICB component: NQ490_09025.
* Maltose 6'-phosphate => D-Glucose + D-Glucose 6-phosphate. H2O + Maltose 6'-phosphate <=> D-Glucose + D-Glucose 6-phosphate (R00838, EC 3.2.1.122). Catalysed by maltose-6'-phosphate glucosidase: NQ490_09030.
* Maltose => D-Glucose + Amylose. Amylose + n D-Glucose <=> n Maltose (R05196, EC 2.4.1.25). Catalysed by 4-alpha-glucanotransferase: malQ.
* Sucrose => D-Glucose + D-Fructose. Sucrose + H2O <=> D-Fructose + D-Glucose (R00801, EC 3.2.1.26). Catalysed by beta-fructofuranosidase: NQ490_09145.
* Sucrose => Sucrose 6-phosphate. Sucrose + Protein N(pi)-phospho-L-histidine <=> Sucrose 6-phosphate + Protein histidine (R00811, EC 2.7.1.211). Catalysed by sucrose PTS system EIIBCA or EIIBC component: NQ490_02125, NQ490_09135.
* Sucrose 6-phosphate => D-Fructose + D-Glucose 6-phosphate. Sucrose 6-phosphate + H2O <=> D-Fructose + D-Glucose 6-phosphate (R03921, EC 3.2.1.26). Catalysed by beta-fructofuranosidase: NQ490_09145.
* Sucrose => D-Fructose + Amylose. Sucrose + Amylose <=> D-Fructose + Amylose (R01823, EC 2.4.1.4). Catalysed by amylosucrase: NQ490_05290.
* beta-D-Glucoside => D-Glucose. beta-D-Glucoside + H2O <=> D-Glucose + ROH (R03527, EC 3.2.1.21). Catalysed by beta-glucosidase: NQ490_00115, NQ490_05660, NQ490_06520, NQ490_09115, NQ490_10320; beta-glucosidase: NQ490_00145.

## Modules complete in this genome
* Glycogen biosynthesis, glucose-1P => glycogen/starch (M00854)
